Organism: Paenibacillus pasadenensis. Proteins placed by automatic annotation (unreviewed entries).

Sub-pathway: prephenate from chorismate
Step 1 of 1: chorismate mutase (EC 5.4.99.5). Genes: B8V81_4088 (A0A2N5N5N3)
  chorismate = prephenate [RHEA:13897]

Pathway: prephenate biosynthesis (metabolic intermediate biosynthesis) in Paenibacillus pasadenensis.
